MapMan bin: Photosynthesis > photophosphorylation > photosystem II > assembly > assembly factor (LPA2)
Species: Lonicera japonica
Database: MapMan bin assignment (PLAZA 5.0)
Identifier: 1.1.1.3.2
Parent bin: Photosynthesis > photophosphorylation > photosystem II > assembly

Genes assigned to this bin (1):
- Lj8A39T34
